Tryptophan metabolism in Haemophilus parahaemolyticus CCUG 3716 3716T
Subsystem of AGORA2 Haemophilus parahaemolyticus CCUG 3716 3716T, a genome-scale metabolic model of Haemophilus parahaemolyticus CCUG 3716 3716T, version 2.01. It holds 9 reactions and 7 genes.
Reactions are grouped by the subsystem they have in other AGORA2 strains.

1. Acetyl Coenzyme A C-Acetyltransferase (ACACT1r), EC 2.3.1.9
   2 Acetyl-CoA <-> Acetoacetyl-CoA + CoA  (cytoplasm)
   Genes: B0185_RS05090 or B0185_RS05090

2. anthranilate synthase (ANS), EC 4.1.3.27
   chorismate + L-glutamine -> anthranilate + L-glutamate + H+ + Pyruvate  (cytoplasm)
   Genes: B0185_RS08680 and B0185_RS08675

3. anthranilate phosphoribosyltransferase (ANPRT), EC 2.4.2.18
   anthranilate + 5-Phospho-alpha-D-ribose 1-diphosphate -> Diphosphate + N-(5-Phospho-D-ribosyl)anthranilate  (cytoplasm)
   Genes: B0185_RS08670

4. phosphoribosylanthranilate isomerase (PRAI), EC 5.3.1.24
   N-(5-Phospho-D-ribosyl)anthranilate <-> 1-(2-Carboxyphenylamino)-1-deoxy-D-ribulose 5-phosphate  (cytoplasm)
   Genes: B0185_RS00265

5. indole-3-glycerol-phosphate synthase (IGPS), EC 4.1.1.48
   1-(2-Carboxyphenylamino)-1-deoxy-D-ribulose 5-phosphate + H+ -> C-(3-Indolyl)-glycerol 3-phosphate + CO2 + H2O  (cytoplasm)
   Genes: B0185_RS00265

6. tryptophan synthase (indoleglycerol phosphate) (TRPS1), EC 4.2.1.20
   C-(3-Indolyl)-glycerol 3-phosphate + L-serine -> Glyceraldehyde 3-phosphate + H2O + L-tryptophan  (cytoplasm)
   Genes: B0185_RS03500 and B0185_RS03505

7. (1S,2R)-1-C-(indol-3-yl)glycerol 3-phosphate (TRPS3r), EC 4.2.1.20
   C-(3-Indolyl)-glycerol 3-phosphate <-> Glyceraldehyde 3-phosphate + Indole  (cytoplasm)
   Genes: B0185_RS03500 and B0185_RS03505

8. tryptophan synthase (indole) (TRPS2), EC 4.2.1.122, 4.2.1.20
   Indole + L-serine -> H2O + L-tryptophan  (cytoplasm)
   Genes: B0185_RS03505 and B0185_RS03500

9. anthranilate synthase 2 (ANS2), EC 4.1.3.27
   chorismate + Ammonium -> anthranilate + H2O + H+ + Pyruvate  (cytoplasm)
   Genes: B0185_RS08680 and B0185_RS08675

Genes: B0185_RS05090, B0185_RS08670, B0185_RS08680, B0185_RS08675, B0185_RS00265, B0185_RS03500, B0185_RS03505